Organism: Digitaria exilis
Source: MapMan bin assignment (PLAZA 5.0)

Subgroup 1 (11):
Dexi3A01G0006950, Dexi3B01G0006940, Dexi3B01G0035300, Dexi4A01G0023180, Dexi4B01G0022660, Dexi5A01G0000630, Dexi5B01G0000610, Dexi9A01G0016440, Dexi9B01G0011930, DexiUA01G0016310, DexiUA01G0025780

Subgroup 2 (2):
Dexi9B01G0048950, DexiUA01G0027090

Subgroup 3 (2):
Dexi9A01G0042470, Dexi9B01G0041590

Subgroup 4 (9):
Dexi7A01G0015600, Dexi4A01G0024230, Dexi3B01G0020710, Dexi5A01G0030040, Dexi5B01G0030370, Dexi5A01G0013340, Dexi4B01G0023600, Dexi7B01G0016320, Dexi5B01G0013590

Subgroup 5 (4):
Dexi2A01G0022400, Dexi2B01G0020920, Dexi5A01G0034370, Dexi5B01G0034440

Subgroup 6 (25):
Dexi9A01G0016250 Dexi2A01G0016580 Dexi2A01G0020090 DexiUA01G0007330 DexiUA01G0004740 Dexi9A01G0043800 Dexi9B01G0043010 Dexi9A01G0033470 Dexi6B01G0014930 Dexi2B01G0028820 Dexi3B01G0035510 Dexi2A01G0029910 Dexi2B01G0032290 Dexi6A01G0016230 Dexi2B01G0018890 Dexi8B01G0016910 Dexi3A01G0033880 Dexi2B01G0015620 DexiUA01G0007290 Dexi9B01G0032330 Dexi2A01G0033600 Dexi2B01G0012170 Dexi9B01G0012120 Dexi8A01G0018440 Dexi2A01G0013030

Subgroup 7 (2):
Dexi9A01G0041770, Dexi9B01G0040920

Subgroup 8 (13):
Dexi1A01G0002460, Dexi1A01G0022110, Dexi1B01G0002400, Dexi1B01G0020820, Dexi7A01G0014290, Dexi7A01G0019670, Dexi7B01G0015160, Dexi7B01G0015170, Dexi7B01G0020450, Dexi9A01G0028750, Dexi9A01G0028760, Dexi9B01G0027630, Dexi9B01G0027640

Subgroup 9 (7):
Dexi1A01G0003060 Dexi1B01G0003150 Dexi3A01G0029950 Dexi3B01G0031190 Dexi4A01G0008320 Dexi4B01G0008680 Dexi7B01G0020130

MapMan bin: Cell cycle organisation > cell cycle control > cyclin-dependent regulation > cyclin activities
Identifier: 13.1.1.1
Parent bin: Cell cycle organisation > cell cycle control > cyclin-dependent regulation
Child terms with annotated genes: Cell cycle organisation > cell cycle control > cyclin-dependent regulation > cyclin activities > cyclin (CYCA) (11); Cell cycle organisation > cell cycle control > cyclin-dependent regulation > cyclin activities > cyclin (CYL1) (2); Cell cycle organisation > cell cycle control > cyclin-dependent regulation > cyclin activities > cyclin (SDS) (2); Cell cycle organisation > cell cycle control > cyclin-dependent regulation > cyclin activities > cyclin (CYCB) (9); Cell cycle organisation > cell cycle control > cyclin-dependent regulation > cyclin activities > cyclin (CYCC) (4); Cell cycle organisation > cell cycle control > cyclin-dependent regulation > cyclin activities > cyclin (CYCD) (25); Cell cycle organisation > cell cycle control > cyclin-dependent regulation > cyclin activities > cyclin (CYCJ) (2); Cell cycle organisation > cell cycle control > cyclin-dependent regulation > cyclin activities > cyclin (CYCP) (13); Cell cycle organisation > cell cycle control > cyclin-dependent regulation > cyclin activities > cyclin (CYCT) (7)
